D-ribose degradation in Penicillium nordicum

Class: Carbohydrate metabolism. Proteins placed by automatic annotation (unreviewed entries).

Sub-pathway: D-ribose 5-phosphate from beta-D-ribopyranose
Step 2 of 2: ribokinase (EC 2.7.1.15). Genes: ACN38_g5525 (A0A0M8P1K2), ACN38_g1333 (A0A0M9WJY3)
  D-ribose + ATP = D-ribose 5-phosphate + ADP + H(+) [RHEA:13697]
